Target: Aars2
Organism: Rattus norvegicus (translated from human by orthology)
Evidence: text mining, prediction, high-throughput screens or automatic expansion of pathway diagrams; not curated as such by hand
Identifier: A0A0H2UHV7

Text-mined or predicted regulation:
Transcription factors without a cited paper, each regulates transcription of Aars2: A0A8I5ZMQ8 [ENCODE-proximal, PAZAR, DoRothEA confidence D]; Egr1, Ets1, Tfap2c [PAZAR, DoRothEA confidence D]; Tp53 [ARACNe-GTEx, PAZAR, DoRothEA confidence D]